Organism: Spirodela polyrhiza
Source: SpirodelaCyc enzyme list, placed on PMN pathways by enzyme name (computationally predicted pathway/genome database)

Reaction steps:
1. H+ + L-citrulline + phosphate <=> L-ornithine + carbamoyl phosphate (EC 2.1.3.3)
   enzyme: ornithine carbamoyltransferase, encoded by SPIPO0G0020600
2. carbamoyl phosphate + ADP <=> carbamate + ATP (EC 2.7.2)
   enzyme: carbamate kinase, encoded by SPIPO8G0040100, SPIPO9G0051900
3. carbamate + 2 H+ => CO2 + ammonium (EC 4.2.1.104; spontaneous)

Genes (3): SPIPO0G0020600, SPIPO8G0040100, SPIPO9G0051900

This is the pathway L-citrulline degradation

Identifier: CITRULLINE-DEG-PWY
Pathway class: Other Amino Acid Degradation
Evidence in the reference record: computational

Summary (from the reference record of this pathway):
General background: The citrulline degradation pathway is widely distributed among prokaryotic organisms but occurs also in eukaryotic organisms, often associated with the degradation of arginine into citrulline (e.g. arginine degradation VI (arginase 2 pathway)). About the pathway: The enzymes of this pathway, as well as arginine deiminase, have also been found in Arabidopsis thaliana, and it was shown that Arabidopsis chloroplasts can metabolize arginine and citrulline all the way to CO2. However, since Arabidopsis rarely encounters exogenous citrulline, it is thought that in this organism the pathway may serve as a means for extracting nitrogen from endogenous sources [PMID 8278506]. Organisms that employ this pathway use the enzyme ornithine carbamoyltransferase to convert L-citrulline to L-ornithine and carbamoyl-phosphate. The latter is then broken into ammonia and CO2 in an ATP-forming reaction, catalyzed by the enzyme carbamate kinase. The ornithine carbamoyltransferase (OTC) has been identified from a T-DNA-tagged mutant of Arabidopsis and has been shown to be encoded by a gene that overlaps with another, unrelated gene (AUL1), one of the rare cases of gene convergence observed in Arabidopsis [PMID 10561504]. Ornithine carbamoyltransferase has also been cloned from other plant sources such as Pisum sativum [PMID 8914525] and Canavalia lineata [PMID 10987149] [PMID 11575720].
